Organism: Ileibacterium valens. Proteins placed by automatic annotation (unreviewed entries).

Other members. Genes: lspA (BO222_01550, A0A1U7NIT8)

Pathway: lipoprotein biosynthesis (signal peptide cleavage) (protein modification) in Ileibacterium valens.
